One subsystem of EMBL GEMs Moraxella macacae 0408225, a genome-scale metabolic model of Moraxella macacae 0408225: 11 reactions and 11 genes.
The model file names no subsystems; reactions are grouped by the subsystem or pathway that their identifiers have in BiGG, VMH, KEGG or MetaCyc, so a group may be only a fragment of its pathway.

reaction | equation | compartment | EC | gene rule | PMID
Glycolaldehyde dehydrogenase | Glycolaldehyde + H2O + NAD+ => Glycolate + 2 H+ + NADH | cytosol | 1.2.1.21 | - | -
Glycine Cleavage System | Glycine + NAD+ + 5,6,7,8-Tetrahydrofolate => CO2 + 5,10-Methylenetetrahydrofolate + NADH + Ammonium | cytosol | 2.1.2.10 | WP_009501665.1 and WP_009501667.1 and WP_009501669.1 and WP_009767275.1 | -
Methylenetetrahydrofolate dehydrogenase (NADP) | 5,10-Methylenetetrahydrofolate + NADP+ <=> 5,10-Methenyltetrahydrofolate + NADPH | cytosol | 1.5.1.5 | WP_009502177.1 | -
Methenyltetrahydrofolate cyclohydrolase | H2O + 5,10-Methenyltetrahydrofolate <=> 10-Formyltetrahydrofolate + H+ | cytosol | 3.5.4.9 | WP_009502177.1 | -
Tetrahydrofolate aminomethyltransferase | H2O + 5,10-Methenyltetrahydrofolate => 5-Formyltetrahydrofolate + H+ | cytosol | 2.1.2.10 | WP_009501400.1 | -
Aminomethyltransferase | 5-Formyltetrahydrofolate + H+ => H2O + 5,10-Methenyltetrahydrofolate | cytosol | 2.1.2.10 | WP_009501177.1 | -
5 10 methylenetetrahydrofolatereductase  NADPH | 2 H+ + 5,10-Methylenetetrahydrofolate + NADPH => 5-Methyltetrahydrofolate + NADP+ | cytosol | 1.5.1.20 | WP_009502009.1 | -
2-amino-4-hydroxy-6-hydroxymethyldihydropteridine diphosphokinase | ATP + 2 Amino 4 hydroxy 6 hydroxymethyl 7 8 dihydropteridine => AMP + H+ + 2 Amino 4 hydroxy 6 hydroxymethyl 7 8 dihydropteridine diphosphate | cytosol | - | WP_009767064.1 | -
Dihydropteroate synthase | 4-Aminobenzoate + 2 Amino 4 hydroxy 6 hydroxymethyl 7 8 dihydropteridine diphosphate => Dihydropteroate + Diphosphate | cytosol | 2.5.1.15 | WP_009767064.1 or WP_009767467.1 | -
Dihydrofolate reductase | 7,8-Dihydrofolate + NADP+ <=> NADPH + Folate | cytosol | - | WP_009767350.1 | -
Folate reductase | NADPH + Folate => 7,8-Dihydrofolate + NADP+ | cytosol | 1.5.1.3 | WP_009767350.1 | -

Subsystem: Folate Metabolism